Organism: Lentzea alba. Proteins placed by automatic annotation (unreviewed entries).

Sub-pathway: sulfite from sulfate
Step 1 of 3: sulfate adenylyltransferase (EC 2.7.7.4). Genes: cysD (G7043_16140, A0A7C9VZB9)
  sulfate + ATP + H(+) = adenosine 5'-phosphosulfate + diphosphate [RHEA:18133]
Step 1 of 3: sulfate adenylyltransferase (EC 2.7.7.4); adenylyl-sulfate kinase (EC 2.7.1.25). Genes: cysC (G7043_16135, A0A7C9VZ19)
  sulfate + ATP + H(+) = adenosine 5'-phosphosulfate + diphosphate [RHEA:18133]
  adenosine 5'-phosphosulfate + ATP = 3'-phosphoadenylyl sulfate + ADP + H(+) [RHEA:24152]

Pathway: hydrogen sulfide biosynthesis (sulfur metabolism) in Lentzea alba.
